# Cell division > cell cycle organisation > chromosome segregation > prospindle assembly factor (TPX2)

Organism: Glycine max
Source: MapMan bin assignment (MapMan store resource 533)

Genes assigned to this bin (3):
- glyma.18g150900
- LOC100783702 (protein TPX2)
- LOC100801192 (protein TPX2)

Identifier: 13.2.3.1
Parent bin: Cell division > cell cycle organisation > chromosome segregation
